Organism: Oryza brachyantha
Source: MapMan bin assignment (PLAZA 5.0)

Genes assigned to this bin (2):
- OB02G25740
- OB04G17750

MapMan bin: Amino acid metabolism > biosynthesis > aspartate family > aspartate-derived amino acids > isoleucine > acetolactate synthase complex > catalytic subunit
Identifier: 4.1.2.2.8.3.1
Parent bin: Amino acid metabolism > biosynthesis > aspartate family > aspartate-derived amino acids > isoleucine > acetolactate synthase complex
